UDP-alpha-D-glucuronate biosynthesis in Flavobacterium indicum GPTSA100-9 = DSM 17447

Class: Nucleotide-sugar biosynthesis. Proteins placed by automatic annotation (unreviewed entries).

Sub-pathway: UDP-alpha-D-glucuronate from UDP-alpha-D-glucose
Step 1 of 1: UDP-glucose 6-dehydrogenase (EC 1.1.1.22). Genes: ugd (KQS_03275, H8XSQ6)
  UDP-alpha-D-glucose + 2 NAD(+) + H2O = UDP-alpha-D-glucuronate + 2 NADH + 3 H(+) [RHEA:23596]
